A KEGG organism pathway
Organism: Pseudoduganella armeniaca (Prokaryotes > Bacteria > Betaproteobacteria > Pseudoduganella)
Projected from a reference pathway through KEGG orthologs, so not all of it need apply to this organism.

Reaction sequence 1:
1. L-Methionine => S-Adenosyl-L-methionine. Orthophosphate + Diphosphate + S-Adenosyl-L-methionine <=> ATP + L-Methionine + H2O (R00177, EC 2.5.1.6). Catalysed by S-adenosylmethionine synthetase: C9I28_27025.
2. S-Adenosyl-L-methionine => S-Adenosyl-L-homocysteine. S-Adenosyl-L-methionine + DNA cytosine <=> S-Adenosyl-L-homocysteine + 5-Methylcytosine in DNA (R04858, EC 2.1.1.37). Catalysed by DNA (cytosine-5)-methyltransferase 1: C9I28_04370.
3. S-Adenosyl-L-homocysteine => L-Homocysteine. S-Adenosyl-L-homocysteine + H2O <=> Adenosine + L-Homocysteine (R00192, EC 3.13.2.1). Catalysed by adenosylhomocysteinase: C9I28_27020.
4. L-Serine + L-Homocysteine => L-Cystathionine. L-Serine + L-Homocysteine <=> L-Cystathionine + H2O (R01290, EC 4.2.1.22). Catalysed by cystathionine beta-synthase: C9I28_13770, C9I28_16995.

Reaction sequence 2:
1. L-Serine <=> O-Acetyl-L-serine. L-Serine + Acetyl-CoA <=> O-Acetyl-L-serine + CoA (R00586, EC 2.3.1.30). Catalysed by serine O-acetyltransferase: C9I28_18480, cysE (C9I28_12340).
2. O-Acetyl-L-serine + Hydrogen sulfide => L-Cysteine. O-Acetyl-L-serine + Hydrogen sulfide <=> L-Cysteine + Acetate (R00897, EC 2.5.1.47). Catalysed by cysteine synthase: cysK (C9I28_04570).

Reaction sequence 3 (genes listed for only part of it):
1. L-Aspartate => 4-Phospho-L-aspartate. ATP + L-Aspartate <=> ADP + 4-Phospho-L-aspartate (R00480, EC 2.7.2.4). Catalysed by aspartate kinase: C9I28_12440.
2. 4-Phospho-L-aspartate => L-Aspartate 4-semialdehyde. L-Aspartate 4-semialdehyde + Orthophosphate + NADP+ <=> 4-Phospho-L-aspartate + NADPH + H+ (R02291, EC 1.2.1.11). Catalysed by aspartate-semialdehyde dehydrogenase: asd (C9I28_21850).
3. L-Aspartate 4-semialdehyde <=> L-Homoserine. L-Homoserine + NAD+ <=> L-Aspartate 4-semialdehyde + NADH + H+ (R01773, EC 1.1.1.3). Catalysed by homoserine dehydrogenase: C9I28_21635. Alternatively: L-Homoserine + NADP+ <=> L-Aspartate 4-semialdehyde + NADPH + H+ (R01775, EC 1.1.1.3). Catalysed by homoserine dehydrogenase: C9I28_21635.
4. L-Homoserine <=> O-Succinyl-L-homoserine. Succinyl-CoA + L-Homoserine <=> CoA + O-Succinyl-L-homoserine (R01777, EC 2.3.1.46). Catalysed by homoserine O-acetyltransferase/O-succinyltransferase: C9I28_06210.
5. O-Succinyl-L-homoserine => L-Cystathionine. Reaction R03260. No gene is listed for this step.
6. From the product of step 3: L-Homoserine => O-Phospho-L-homoserine. Reaction R01771. No gene is listed for this step.
7. O-Phospho-L-homoserine => L-Cystathionine. Reaction R13363. No gene is listed for this step.
8. L-Cystathionine => L-Homocysteine. L-Cystathionine + H2O <=> L-Homocysteine + Ammonia + Pyruvate (R01286, EC 4.4.1.13). Catalysed by cysteine-S-conjugate beta-lyase: C9I28_14205.
9. L-Homocysteine => L-Methionine. 5-Methyltetrahydrofolate + L-Homocysteine <=> Tetrahydrofolate + L-Methionine (R00946, EC 2.1.1.13). Catalysed by 5-methyltetrahydrofolate--homocysteine methyltransferase: C9I28_06410. Alternatively: 5-Methyltetrahydropteroyltri-L-glutamate + L-Homocysteine <=> Tetrahydropteroyltri-L-glutamate + L-Methionine (R04405, EC 2.1.1.14). Catalysed by 5-methyltetrahydropteroyltriglutamate--homocysteine methyltransferase: C9I28_02530.

Further reactions:
S-Adenosyl-L-methionine => S-Adenosylmethioninamine. S-Adenosyl-L-methionine + H+ <=> S-Adenosylmethioninamine + CO2 (R00178, EC 4.1.1.50). Catalysed by S-adenosylmethionine decarboxylase: speD (C9I28_02040).
S-Adenosylmethioninamine => 5'-Methylthioadenosine. S-Adenosylmethioninamine + Putrescine <=> 5'-Methylthioadenosine + Spermidine (R01920, EC 2.5.1.16). Catalysed by spermidine synthase: C9I28_11630, C9I28_02060.
5'-Methylthioadenosine => 5-Methylthio-D-ribose. 5'-Methylthioadenosine + H2O <=> Adenine + 5-Methylthio-D-ribose (R01401, EC 3.2.2.9). Catalysed by adenosylhomocysteine nucleosidase: C9I28_01890.
5'-Methylthioadenosine => S-Methyl-5-thio-D-ribose 1-phosphate. 5'-Methylthioadenosine + Orthophosphate <=> Adenine + S-Methyl-5-thio-D-ribose 1-phosphate (R01402, EC 2.4.2.28). Catalysed by purine-nucleoside/S-methyl-5'-thioadenosine phosphorylase / adenosine deaminase: pgeF (C9I28_14150).
4-Methylthio-2-oxobutanoic acid => L-Methionine. 4-Methylthio-2-oxobutanoic acid + L-Glutamate <=> L-Methionine + 2-Oxoglutarate (R07396, EC 2.6.1.57). Catalysed by aromatic-amino-acid transaminase: C9I28_21120.
S-Adenosyl-L-homocysteine => S-Ribosyl-L-homocysteine. S-Adenosyl-L-homocysteine + H2O <=> S-Ribosyl-L-homocysteine + Adenine (R00194, EC 3.2.2.9). Catalysed by adenosylhomocysteine nucleosidase: C9I28_01890.
L-Cystathionine <=> L-Cysteine. L-Cystathionine + H2O <=> L-Cysteine + Ammonia + 2-Oxobutanoate (R01001, EC 4.4.1.1). Catalysed by cystathionine gamma-lyase: C9I28_13765.
Methanethiol => L-Methionine. O-Acetyl-L-homoserine + Methanethiol <=> L-Methionine + Acetate (R00651, EC 2.5.1.49). Catalysed by O-acetylhomoserine (thiol)-lyase: C9I28_21795.
S-Adenosyl-L-methionine => N-Acyl-L-homoserine lactone + 5'-Methylthioadenosine. Acyl-[acyl-carrier protein] + S-Adenosyl-L-methionine <=> Acyl-carrier protein + 5'-Methylthioadenosine + N-Acyl-L-homoserine lactone (R08940, EC 2.3.1.184). Catalysed by acyl homoserine lactone synthase: C9I28_16215.
L-Homoserine => O-Acetyl-L-homoserine. Acetyl-CoA + L-Homoserine <=> CoA + O-Acetyl-L-homoserine (R01776, EC 2.3.1.31). Catalysed by homoserine O-acetyltransferase/O-succinyltransferase: C9I28_06210.
O-Acetyl-L-homoserine => L-Homocysteine. O-Acetyl-L-homoserine + Hydrogen sulfide <=> L-Homocysteine + Acetate (R01287, EC 2.5.1.49). Catalysed by O-acetylhomoserine (thiol)-lyase: C9I28_21795.
O-Acetyl-L-homoserine => L-Homocysteine. O-Acetyl-L-homoserine + Thiosulfate + Thioredoxin + H+ <=> L-Homocysteine + Sulfite + Thioredoxin disulfide + Acetate (R02026). Catalysed by O-acetylhomoserine (thiol)-lyase: C9I28_21795.
2-Oxobutanoate <=> (S)-2-Aminobutanoate. (S)-2-Aminobutanoate + 2-Oxoglutarate <=> 2-Oxobutanoate + L-Glutamate (R10991, EC 2.6.1.42). Catalysed by branched-chain amino acid aminotransferase: C9I28_10890, C9I28_05905.
(S)-2-Aminobutanoate => gamma-L-Glutamyl-L-2-aminobutyrate. ATP + L-Glutamate + (S)-2-Aminobutanoate <=> ADP + Orthophosphate + gamma-L-Glutamyl-L-2-aminobutyrate (R10993, EC 6.3.2.2). Catalysed by glutamate---cysteine ligase: C9I28_02480, gshA (C9I28_06185).
gamma-L-Glutamyl-L-2-aminobutyrate => Ophthalmate. ATP + gamma-L-Glutamyl-L-2-aminobutyrate + Glycine <=> ADP + Orthophosphate + Ophthalmate (R10994, EC 6.3.2.3). Catalysed by glutathione synthase: C9I28_06190.
L-Cysteine <=> Pyruvate. L-Cysteine + H2O <=> Hydrogen sulfide + Pyruvate + Ammonia (R00782, EC 4.4.1.1, 4.4.1.13). Catalysed by cystathionine gamma-lyase: C9I28_13765; cysteine-S-conjugate beta-lyase: C9I28_14205.
Mercaptopyruvate => Pyruvate. Mercaptopyruvate + Thioredoxin <=> Hydrogen sulfide + Pyruvate + Thioredoxin disulfide (R03105, EC 2.8.1.2). Catalysed by thiosulfate/3-mercaptopyruvate sulfurtransferase: C9I28_06755.
L-Cysteine <=> D-Cysteine (R00903, EC 5.1.1.10). Catalysed by amino-acid racemase: C9I28_09905.
L-Cystine => Thiocysteine. L-Cystine + H2O <=> Pyruvate + Ammonia + Thiocysteine (R02408, EC 4.4.1.1, 4.4.1.13). Catalysed by cystathionine gamma-lyase: C9I28_13765; cysteine-S-conjugate beta-lyase: C9I28_14205.
L-Serine => Dehydroalanine. L-Serine <=> Dehydroalanine + H2O (R00590, EC 4.3.1.17). Catalysed by L-serine dehydratase: C9I28_15800.
O-Phospho-L-serine <=> 3-Phosphonooxypyruvate. O-Phospho-L-serine + 2-Oxoglutarate <=> 3-Phosphonooxypyruvate + L-Glutamate (R04173, EC 2.6.1.52). Catalysed by phosphoserine aminotransferase: C9I28_09280.
3-Phosphonooxypyruvate <=> 3-Phospho-D-glycerate. 3-Phospho-D-glycerate + NAD+ <=> 3-Phosphonooxypyruvate + NADH + H+ (R01513, EC 1.1.1.95). Catalysed by D-3-phosphoglycerate dehydrogenase / 2-oxoglutarate reductase: C9I28_00575.
O-Phospho-L-serine => L-Cysteine. O-Phospho-L-serine + Hydrogen sulfide <=> L-Cysteine + Orthophosphate (R07274, EC 2.5.1.47). Catalysed by cysteine synthase: cysK.
O-Acetyl-L-serine => S-Sulfo-L-cysteine. O-Acetyl-L-serine + Thiosulfate <=> S-Sulfo-L-cysteine + Acetate (R03132, EC 2.5.1.144). Catalysed by S-sulfo-L-cysteine synthase (O-acetyl-L-serine-dependent): C9I28_09355.
L-Methionine S-oxide => L-Methionine. L-Methionine + Thioredoxin disulfide + H2O <=> L-Methionine S-oxide + Thioredoxin (R02025, EC 1.8.4.14). Catalysed by L-methionine (R)-S-oxide reductase: C9I28_22005.
(2R)-3-Sulfolactate <=> 3-Sulfopyruvate. (2R)-3-Sulfolactate + NAD+ <=> 3-Sulfopyruvate + NADH + H+ (R07136, EC 1.1.1.37). Catalysed by malate dehydrogenase: C9I28_21425.

Name of this pathway: Cysteine and methionine metabolism - Pseudoduganella armeniaca
KEGG pathway masz00270
Class: Metabolism > Amino acid metabolism

Modules complete in this genome:
Cysteine biosynthesis, serine => cysteine (M00021)
Methionine degradation (M00035)
Cysteine biosynthesis, homocysteine + serine => cysteine (M00338)
